Organism: Poecile atricapillus. Proteins placed by automatic annotation (unreviewed entries).

Sub-pathway: CDP-diacylglycerol from sn-glycerol 3-phosphate
Step 3 of 3: phosphatidate cytidylyltransferase (EC 2.7.7.41). Genes: Cds2 (POEATR_R01304, A0A7K7R4N4)
  a 1,2-diacyl-sn-glycero-3-phosphate + CTP + H(+) = a CDP-1,2-diacyl-sn-glycerol + diphosphate [RHEA:16229]
  1-octadecanoyl-2-(9Z-octadecenoyl)-sn-glycero-3-phosphate + CTP + H(+) = 1-octadecanoyl-2-(9Z-octadecenoyl)-sn-glycero-3-cytidine-5'-diphosphate + diphosphate [RHEA:45664]
  1-octadecanoyl-2-(5Z,8Z,11Z,14Z-eicosatetraenoyl)-sn-glycero-3-phosphate + CTP + H(+) = 1-octadecanoyl-2-(5Z,8Z,11Z,14Z-eicosatetraenoyl)-sn-glycero-3-cytidine-5'-diphosphate + diphosphate [RHEA:45648]
  1,2-di-(5Z,8Z,11Z,14Z)-eicosatetraenoyl-sn-glycero-3-phosphate + CTP + H(+) = 1,2-di-(5Z,8Z,11Z,14Z-eicosatetraenoyl)-sn-glycero-3-cytidine-5'-diphosphate + diphosphate [RHEA:45656]
  1-octadecanoyl-2-(4Z,7Z,10Z,13Z,16Z,19Z-docosahexaenoyl)-sn-glycero-3-phosphate + CTP + H(+) = 1-octadecanoyl-2-(4Z,7Z,10Z,13Z,16Z,19Z-docosahexaenoyl)-sn-glycero-3-cytidine-5'-diphosphate + diphosphate [RHEA:45668]
  1-hexadecanoyl-2-(5Z,8Z,11Z,14Z-eicosatetraenoyl)-sn-glycero-3-phosphate + CTP + H(+) = 1-hexadecanoyl-2-(5Z,8Z,11Z,14Z-eicosatetraenoyl)-sn-glycero-3-cytidine-5'-diphosphate + diphosphate [RHEA:45652]
  1-octadecanoyl-2-(9Z,12Z-octadecadienoyl)-sn-glycero-3-phosphate + CTP + H(+) = 1-octadecanoyl-2-(9Z,12Z-octadecadienoyl)-sn-glycero-3-cytidine-5'-diphosphate + diphosphate [RHEA:45660]
  1,2-di-(9Z-octadecenoyl)-sn-glycero-3-phosphate + CTP + H(+) = 1,2-di-(9Z-octadecenoyl)-sn-glycero-3-cytidine-5'-diphosphate + diphosphate [RHEA:45676]
  1,2-di-(9Z,12Z-octadecadienoyl)-sn-glycero-3-phosphate + CTP + H(+) = 1,2-di-(9Z,12Z-octadecadienoyl)-sn-glycero-3-cytidine-5'-diphosphate + diphosphate [RHEA:45672]
Step 3 of 3: phosphatidate cytidylyltransferase (EC 2.7.7.41). Genes: Cds1 (POEATR_R13082, A0A7K7QR40)
  a 1,2-diacyl-sn-glycero-3-phosphate + CTP + H(+) = a CDP-1,2-diacyl-sn-glycerol + diphosphate [RHEA:16229]
  1,2-di-(9Z-octadecenoyl)-sn-glycero-3-phosphate + CTP + H(+) = 1,2-di-(9Z-octadecenoyl)-sn-glycero-3-cytidine-5'-diphosphate + diphosphate [RHEA:45676]
  1-hexadecanoyl-2-(5Z,8Z,11Z,14Z-eicosatetraenoyl)-sn-glycero-3-phosphate + CTP + H(+) = 1-hexadecanoyl-2-(5Z,8Z,11Z,14Z-eicosatetraenoyl)-sn-glycero-3-cytidine-5'-diphosphate + diphosphate [RHEA:45652]
  1-octadecanoyl-2-(9Z,12Z-octadecadienoyl)-sn-glycero-3-phosphate + CTP + H(+) = 1-octadecanoyl-2-(9Z,12Z-octadecadienoyl)-sn-glycero-3-cytidine-5'-diphosphate + diphosphate [RHEA:45660]
  1-octadecanoyl-2-(5Z,8Z,11Z,14Z-eicosatetraenoyl)-sn-glycero-3-phosphate + CTP + H(+) = 1-octadecanoyl-2-(5Z,8Z,11Z,14Z-eicosatetraenoyl)-sn-glycero-3-cytidine-5'-diphosphate + diphosphate [RHEA:45648]
  1,2-di-(9Z,12Z-octadecadienoyl)-sn-glycero-3-phosphate + CTP + H(+) = 1,2-di-(9Z,12Z-octadecadienoyl)-sn-glycero-3-cytidine-5'-diphosphate + diphosphate [RHEA:45672]
  1-octadecanoyl-2-(9Z-octadecenoyl)-sn-glycero-3-phosphate + CTP + H(+) = 1-octadecanoyl-2-(9Z-octadecenoyl)-sn-glycero-3-cytidine-5'-diphosphate + diphosphate [RHEA:45664]
  1-octadecanoyl-2-(4Z,7Z,10Z,13Z,16Z,19Z-docosahexaenoyl)-sn-glycero-3-phosphate + CTP + H(+) = 1-octadecanoyl-2-(4Z,7Z,10Z,13Z,16Z,19Z-docosahexaenoyl)-sn-glycero-3-cytidine-5'-diphosphate + diphosphate [RHEA:45668]
  1,2-di-(5Z,8Z,11Z,14Z)-eicosatetraenoyl-sn-glycero-3-phosphate + CTP + H(+) = 1,2-di-(5Z,8Z,11Z,14Z-eicosatetraenoyl)-sn-glycero-3-cytidine-5'-diphosphate + diphosphate [RHEA:45656]

Not placed at a step:
Other members. Genes: Tamm41 (POEATR_R07837, A0A7K7R145)

Pathway: CDP-diacylglycerol biosynthesis (phospholipid metabolism) in Poecile atricapillus.
